Organism: Zostera marina
Source: MapMan bin assignment (PLAZA 5.0)

Helicase (1):
Zosma05g28220

R-loop removal (10):
Zosma06g10760, Zosma01g38970, Zosma04g03700, Zosma02g09440, Zosma06g23830, Zosma06g07850, Zosma04g02600, Zosma04g05230, Zosma05g27330, Zosma05g28680

MapMan bin: RNA biosynthesis > RNA polymerase II-dependent transcription > transcription termination
Identifier: 15.3.6
Parent bin: RNA biosynthesis > RNA polymerase II-dependent transcription
Child terms with annotated genes: RNA biosynthesis > RNA polymerase II-dependent transcription > transcription termination > helicase (SEN1) (1); RNA biosynthesis > RNA polymerase II-dependent transcription > transcription termination > R-loop removal (10)
